Hexose metabolism in Litoreibacter meonggei

Class: Carbohydrate metabolism. Proteins placed by automatic annotation (unreviewed entries).

Member: aldose 1-epimerase (EC 5.1.3.3). Genes: BCF46_1938 (A0A497WRR7)
  alpha-D-glucose = beta-D-glucose [RHEA:10264]
